Organism: Beta vulgaris
Source: MapMan bin assignment (PLAZA 5.0)

Genes assigned to this bin (2):
- EL10Ac2g04891
- EL10Ac5g12162

MapMan bin: Photosynthesis > photorespiration > glycine decarboxylase complex > lipoamide-containing component H-protein
Identifier: 1.3.4.4
Parent bin: Photosynthesis > photorespiration > glycine decarboxylase complex
